Gene list: KEGG_ASPARTYL-TRNA_SYNTHETASE
Species: Populus trichocarpa
Database: PlantGSEA
Description: aspartyl-tRNA synthetase

Genes (4):
Potri.T131100, Potri.006G085400, Potri.009G084300, Potri.001G289000
